heptadecane biosynthesis

Organism: Oryza sativa japonica
Source: OryzaCyc PMN 17 (computationally predicted pathway/genome database)

Identifier: PWY-6622
Pathway class: Alkane Biosynthesis
Linked pathways: Stearoyl-ACPs -> stearate biosynthesis II (bacteria and plants)
References: PMID 18251711, 18957585, 20061450, 21341652, 22074177, 22947199, 26459862

Summary:
Supporting evidence for this pathway in Oryza sativa Japonica Group: This pathway is on the list of Accept-If-Predicted Pathways (AIPP) generated for the COMET project, which includes pathways that are present widely throughout the plant kingdom. The AIPP list contains pathways that are automatically accepted if they are predicted for any plant species database. However, AIPP pathways are not automatically imported into databases if they are not predicted by the Pathologic program. Summary from MetaCyc: All cyanobacterial membranes contain alkanes and/or alkenes of 1519 carbons at concentrations similar to that of chlorophyll. The most common alkanes observed are pentadecane and heptadecane [PMID 17731762, 12495426]. These alkanes are prduced from fatty acids in three steps - activation of the fatty acid by an acyl-carrier-protein, reduction of the activated fatty acid to an aldehyde, and decarbonylation of the aldehyde, resulting in an alkane that is one carbon short of the original fatty acids. Since most fatty acids have an even number of carbons (fatty acids are synthesized by the addition of two carbon units), the resulting alkanes have an odd number of carbons. It should be noted that alkanes are produced in other organisms as well - for example, in the production of plant cuticular waxes [PMID 18251711], as insect pheromones [PMID 7937826, 10406089], in green algae [PMID 1898004, 15630516], in fungi [PMID 18957585] and in bacteria other than cyanobacteria [PMID 6025301, 15170379]. The final step in the synthesis of n-hydrocarbons in animals and higher plants is thought to involve enzymatic decarbonylation of aldehydes to the corresponding alkanes [PMID 3343228, 1608940, 12467640]. The genes that are responsible for alkane biosynthesis in cyanobacteria, which also involve decarbonylation, have been identified and cloned from several strains of cyanobacteria [PMID 20061450, 20671186]. While long-chain activated fatty acids can be generated in cyanobacteria de novo (via the elongase complex),it has been shown that they can also be generated from free fatty acids (provided either externally or by lipid degradation) by the action of long-chain-fatty-acid—[acyl-carrier-protein] ligase [PMID 20061450]. The conversion of the activated fatty acids to alkanes is catalyzed by two enzymes, the products of the SYNPCC7942_1594 and SYNPCC7942_1593 genes, which encode an acyl-[acp] reductase and an aldehyde decarbonylase, respectively. These two genes are located next to each other on the chromosomes of most strains that were studied, and appear to form an operon. In Synechococcus elongatus the two genes reside in an operon with a third gene, accA, which encodes the α subunit of the carboxyl transferase component of acetyl-CoA carboxylase. Extracts of Escherichia coli expressing the two genes contained substantial quantities of odd-chain alkanes and alkenes. Aldehyde decarbonylase was originally thought to produce carbon monoxide like the enzymes from higher plants and green algae. However, the most recent studies showed that the actual product of the cyanobacterial enzyme is formate [PMID 21341652]. There was some controversy regarding the actual reaction. While some researchers found that the enzyme requires oxygen [PMID 21671322, 21462983], others reported that the enzyme is much more active anaerobically [PMID 22074177]. However, additional work verified that the enzyme is indeed an oxygenase [PMID 22947199]. A mutant of Synechocystis sp. PCC 6803 that does not produce alkanes exhibited enhanced cyclic electron flow, in which electrons from photosystem I (PSI) were returned to the plastoquinone pool, resulting in a slower growth rate [PMID 26459862].

Reaction steps:
1. stearate + ACP + ATP => Stearoyl-ACPs + AMP + pyrophosphate (EC 6.2.1.20; RXN-13268)
   no enzyme is linked to this step in the database
2. Stearoyl-ACPs + NAD(P)H + H+ => octadecanal + NAD(P)+ + ACP (EC 1.2.1.80; RXN-11707)
   no enzyme is linked to this step in the database
3. octadecanal + dioxygen + 2 NADPH + H+ => heptadecane + formate + H2O + 2 NADP+ (EC 4.1.99.5; OCTADECANAL-DECARBONYLASE-RXN)
   enzyme: aldehyde oxygenase (deformylating), encoded by Os10g0545200, Os04g0512200, Os09g0426800, Os03g0108500, Os07g0627700, Os07g0101500, Os02g0621300, Os02g0178800, Os10g0471100, Os06g0653000, Os11g0707600, Os02g0814200

Genes (12): Os10g0545200, Os04g0512200, Os09g0426800, Os03g0108500, Os07g0627700, Os07g0101500, Os02g0621300, Os02g0178800, Os10g0471100, Os06g0653000, Os11g0707600, Os02g0814200
